Organism: Rattus norvegicus (translated from human by orthology)
Evidence: text mining, prediction, high-throughput screens or automatic expansion of pathway diagrams; not curated as such by hand

Text-mined or predicted regulation:
1. Myc (Myc proto-oncogene protein) induces transcription of [this gene product] [ExTRI; PMID 19211792, 23318446]
2. Transcription factors without a cited paper, each regulates transcription of [this gene product]: A0A8I5ZMQ8, Hnf4a, Runx1, Tal1, Tfap2c [PAZAR, DoRothEA confidence D]; A0A8I6AEB9, A0A8I6AMA1, Foxk2, Zeb2, Znf24 [ReMap, DoRothEA confidence D]

Target: Lin28b
Identifier: D3ZIK1